Organism: Pseudarthrobacter siccitolerans. Proteins placed by automatic annotation (unreviewed entries).

Sub-pathway: NH(3) and pyruvate from L-alanine
Step 1 of 1: alanine dehydrogenase (EC 1.4.1.1). Genes: ald (ARTSIC4J27_4474, A0A024H8K5)
  L-alanine + NAD(+) + H2O = pyruvate + NH4(+) + NADH + H(+) [RHEA:18405]

Pathway: L-alanine degradation via dehydrogenase pathway (amino-acid degradation) in Pseudarthrobacter siccitolerans.
